Monobactam biosynthesis - Massilia antarctica
KEGG pathway manc00261
Organism: Massilia antarctica (Prokaryotes > Bacteria > Betaproteobacteria > Massilia)
Derived from the reference map by orthology, which does not show that the pathway is active here.
Class: Metabolism > Biosynthesis of other secondary metabolites

Monobactams are beta-lactam antibiotics containing a monocyclic beta-lactam nucleus, which is structurally different from penicillin and cephalosporin core structures with another fused ring. This diagram shows biosynthesis of nocardicin A, a naturally occurring monobactam, via the pentapeptide formed by condensation of L-4-hydroxyphenylglycine (L-pHPG), L-arginine and L-serine. Other naturally occurring monobactams are also shown but the biosynthetic pathway is not yet fully characterized. Sulfazecin and other 3-aminomonobactamic acid derivatives are derived from serine or threonine, and tabtoxinine-beta-lactam is a phytotoxin. Aztreonam, a synthetic monobactam originally isolated as SQ 26,180 from Chromobacterium violaceum, is the first clinically used monobactam.

Reactions:
  L-Aspartate => 4-Phospho-L-aspartate. ATP + L-Aspartate <=> ADP + 4-Phospho-L-aspartate (R00480, EC 2.7.2.4). Catalysed by aspartate kinase: IV454_20770.
  Sulfate => Adenylyl sulfate. ATP + Sulfate <=> Diphosphate + Adenylyl sulfate (R00529, EC 2.7.7.4). Catalysed by sulfate adenylyltransferase subunit 1: IV454_17320; sulfate adenylyltransferase subunit 2: cysD (IV454_17325).
  Pyruvate + L-Aspartate 4-semialdehyde => (2S,4S)-4-Hydroxy-2,3,4,5-tetrahydrodipicolinate. L-Aspartate 4-semialdehyde + Pyruvate <=> (2S,4S)-4-Hydroxy-2,3,4,5-tetrahydrodipicolinate + H2O (R10147, EC 4.3.3.7). Catalysed by 4-hydroxy-tetrahydrodipicolinate synthase: IV454_00100, IV454_32470.
  (2S,4S)-4-Hydroxy-2,3,4,5-tetrahydrodipicolinate => 2,3,4,5-Tetrahydrodipicolinate. 2,3,4,5-Tetrahydrodipicolinate + NAD+ + H2O <=> (2S,4S)-4-Hydroxy-2,3,4,5-tetrahydrodipicolinate + NADH + H+ (R04198, EC 1.17.1.8). Catalysed by 4-hydroxy-tetrahydrodipicolinate reductase: dapB (IV454_05275).
  (2S,4S)-4-Hydroxy-2,3,4,5-tetrahydrodipicolinate => 2,3,4,5-Tetrahydrodipicolinate. 2,3,4,5-Tetrahydrodipicolinate + NADP+ + H2O <=> (2S,4S)-4-Hydroxy-2,3,4,5-tetrahydrodipicolinate + NADPH + H+ (R04199, EC 1.17.1.8). Catalysed by 4-hydroxy-tetrahydrodipicolinate reductase: dapB.
  (S)-4-Hydroxymandelate => 4-Hydroxyphenylglyoxylate. (S)-4-Hydroxymandelate + Oxygen <=> 4-Hydroxyphenylglyoxylate + Hydrogen peroxide (R06633, EC 1.1.3.46). Catalysed by 4-hydroxymandelate oxidase: IV454_11370.

Other genes on the map:
  asd (IV454_32060): aspartate-semialdehyde dehydrogenase [K00133; EC 1.2.1.11]
